MapMan bin: Solute transport > carrier-mediated transport > MFS superfamily > DHA-1 family
Species: Spirodela polyrhiza
Database: MapMan bin assignment (PLAZA 5.0)
Identifier: 24.2.2.2
Parent bin: Solute transport > carrier-mediated transport > MFS superfamily
Child terms with annotated genes: Solute transport > carrier-mediated transport > MFS superfamily > DHA-1 family > metal chelator transporter (ZIF/TOM) (7); Solute transport > carrier-mediated transport > MFS superfamily > DHA-1 family > metal chelator transporter (TCR) (6); Solute transport > carrier-mediated transport > MFS superfamily > DHA-1 family > phosphate transporter (PHT5) (1)

Solute transport > carrier-mediated transport > MFS superfamily > DHA-1 family > metal chelator transporter (ZIF/TOM) (7):
- Spipo6G0053400
- Spipo6G0053700
- Spipo6G0053800
- Spipo6G0053500
- Spipo6G0054000
- Spipo6G0053900
- Spipo6G0053600

Solute transport > carrier-mediated transport > MFS superfamily > DHA-1 family > metal chelator transporter (TCR) (6):
- Spipo0G0000700
- Spipo0G0000800
- Spipo0G0005900
- Spipo16G0016900
- Spipo1G0071600
- Spipo1G0071700

Solute transport > carrier-mediated transport > MFS superfamily > DHA-1 family > phosphate transporter (PHT5) (1):
- Spipo16G0006600
